DTTP biosynthesis in Illadopsis cleaveri

Class: Pyrimidine metabolism. Proteins placed by automatic annotation (unreviewed entries).

Member: thymidylate synthase (EC 2.1.1.45). Genes: Tyms (ILLCLE_R13877, A0A7L1BZY7)
  dUMP + (6R)-5,10-methylene-5,6,7,8-tetrahydrofolate = 7,8-dihydrofolate + dTMP [RHEA:12104]
